XMP biosynthesis via de novo pathway in Perkinsus chesapeaki

Class: Purine metabolism. Proteins placed by automatic annotation (unreviewed entries).

Sub-pathway: XMP from IMP
Step 1 of 1: IMP dehydrogenase (EC 1.1.1.205). Genes: IMPDH1 (FOL47_000477, A0A7J6MLK4), IMPDH2 (FOL47_011071, A0A7J6MNB2)
  IMP + NAD(+) + H2O = XMP + NADH + H(+) [RHEA:11708]
